Organism: Rattus norvegicus (translated from human by orthology)

Regulation collected from pathway and interaction resources:
- Phosphorylation at Ser1040 by Mapk1 [SIGNOR; PMID 7777512]; Mapk3 [SIGNOR; PMID 7777512]

Target: Lifr
Identifier: O70535
Protein name: Leukemia inhibitory factor receptor